# Histidine metabolism - Gemmatimonas phototrophica
KEGG pathway gph00340
Organism: Gemmatimonas phototrophica (Prokaryotes > Bacteria > Gemmatimonadota > Gemmatimonas)
Genes are placed on KEGG's reference pathway by orthology. The organism may not use every step.
Class: Metabolism > Amino acid metabolism

Histidine biosynthesis, PRPP => histidine (module M00026, complete in this genome)
(1) 5-Phospho-alpha-D-ribose 1-diphosphate <=> 1-(5-Phospho-D-ribosyl)-ATP. 1-(5-Phospho-D-ribosyl)-ATP + Diphosphate <=> ATP + 5-Phospho-alpha-D-ribose 1-diphosphate (R01071, EC 2.4.2.17). Catalysed by ATP phosphoribosyltransferase: GEMMAAP_01090.
(2) 1-(5-Phospho-D-ribosyl)-ATP => Phosphoribosyl-AMP. 1-(5-Phospho-D-ribosyl)-ATP + H2O <=> Phosphoribosyl-AMP + Diphosphate (R04035, EC 3.6.1.31). Catalysed by phosphoribosyl-AMP cyclohydrolase / phosphoribosyl-ATP pyrophosphohydrolase: GEMMAAP_01050.
(3) Phosphoribosyl-AMP => 5-(5-Phospho-D-ribosylaminoformimino)-1-(5-phosphoribosyl)-imidazole-4-carboxamide. Phosphoribosyl-AMP + H2O <=> 5-(5-Phospho-D-ribosylaminoformimino)-1-(5-phosphoribosyl)-imidazole-4-carboxamide (R04037, EC 3.5.4.19). Catalysed by phosphoribosyl-AMP cyclohydrolase / phosphoribosyl-ATP pyrophosphohydrolase: GEMMAAP_01050.
(4) 5-(5-Phospho-D-ribosylaminoformimino)-1-(5-phosphoribosyl)-imidazole-4-carboxamide <=> N-(5'-Phospho-D-1'-ribulosylformimino)-5-amino-1-(5''-phospho-D-ribosyl)-4-imidazolecarboxamide (R04640, EC 5.3.1.16). Catalysed by phosphoribosylformimino-5-aminoimidazole carboxamide ribotide isomerase: GEMMAAP_01070.
(5) N-(5'-Phospho-D-1'-ribulosylformimino)-5-amino-1-(5''-phospho-D-ribosyl)-4-imidazolecarboxamide => D-erythro-1-(Imidazol-4-yl)glycerol 3-phosphate. N-(5'-Phospho-D-1'-ribulosylformimino)-5-amino-1-(5''-phospho-D-ribosyl)-4-imidazolecarboxamide + L-Glutamine <=> D-erythro-1-(Imidazol-4-yl)glycerol 3-phosphate + 1-(5'-Phosphoribosyl)-5-amino-4-imidazolecarboxamide + L-Glutamate (R04558, EC 4.3.2.10). Catalysed by imidazole glycerol-phosphate synthase subunit HisF: GEMMAAP_01060; imidazole glycerol-phosphate synthase subunit HisH: GEMMAAP_01075.
(6) D-erythro-1-(Imidazol-4-yl)glycerol 3-phosphate => 3-(Imidazol-4-yl)-2-oxopropyl phosphate. D-erythro-1-(Imidazol-4-yl)glycerol 3-phosphate <=> 3-(Imidazol-4-yl)-2-oxopropyl phosphate + H2O (R03457, EC 4.2.1.19). Catalysed by imidazoleglycerol-phosphate dehydratase: GEMMAAP_01065.
(7) 3-(Imidazol-4-yl)-2-oxopropyl phosphate <=> L-Histidinol phosphate. L-Histidinol phosphate + 2-Oxoglutarate <=> 3-(Imidazol-4-yl)-2-oxopropyl phosphate + L-Glutamate (R03243, EC 2.6.1.9). Catalysed by histidinol-phosphate aminotransferase: GEMMAAP_18505, GEMMAAP_16135, GEMMAAP_01080.
(8) L-Histidinol phosphate => L-Histidinol. L-Histidinol phosphate + H2O <=> L-Histidinol + Orthophosphate (R03013, EC 3.1.3.15). Catalysed by histidinol-phosphatase: GEMMAAP_01055.
(9) L-Histidinol => L-Histidinal. L-Histidinol + NAD+ <=> L-Histidinal + NADH + H+ (R03012, EC 1.1.1.23). Catalysed by histidinol dehydrogenase: GEMMAAP_01085.
(10) L-Histidinal => L-Histidine. L-Histidinal + H2O + NAD+ <=> L-Histidine + NADH + H+ (R01163, EC 1.1.1.23). Catalysed by histidinol dehydrogenase: GEMMAAP_01085.

Histidine degradation, histidine => N-formiminoglutamate => glutamate (module M00045, partly present)
(1) L-Histidine => Urocanate. L-Histidine <=> Urocanate + Ammonia (R01168, EC 4.3.1.3). Catalysed by histidine ammonia-lyase: GEMMAAP_10065.
(2) Urocanate => 4-Imidazolone-5-propanoate. 4-Imidazolone-5-propanoate <=> Urocanate + H2O (R02914, EC 4.2.1.49). Catalysed by urocanate hydratase: GEMMAAP_10060.
(3) 4-Imidazolone-5-propanoate => N-Formimino-L-glutamate. 4-Imidazolone-5-propanoate + H2O <=> N-Formimino-L-glutamate (R02288, EC 3.5.2.7). Catalysed by imidazolonepropionase: GEMMAAP_10050.
(4) N-Formimino-L-glutamate => N-Formyl-L-glutamate. Reaction R02286. No gene is listed for this step.
(5) N-Formyl-L-glutamate => L-Glutamate. Reaction R00525. No gene is listed for this step.

Further reactions
Imidazole-4-acetaldehyde => Imidazole-4-acetate. Imidazole-4-acetaldehyde + NAD+ + H2O <=> Imidazole-4-acetate + NADH + H+ (R04065, EC 1.2.1.3). Catalysed by aldehyde dehydrogenase (NAD+): GEMMAAP_10675.
N-Methylhistamine => Methylimidazole acetaldehyde. N-Methylhistamine + H2O + Oxygen <=> Methylimidazole acetaldehyde + Ammonia + Hydrogen peroxide (R04674, EC 1.4.3.4). Catalysed by monoamine oxidase: GEMMAAP_04280.

Compounds on the reference map, across all species
L-Glutamate; 2-Oxoglutarate; L-Aspartate; 5-Phospho-alpha-D-ribose 1-diphosphate; L-Histidine; Carnosine; Histamine; N-Formimino-L-glutamate; Urocanate; L-Histidinol; N-Formyl-L-aspartate; N-Formyl-L-glutamate; L-Histidinol phosphate; N(pi)-Methyl-L-histidine; beta-Alanyl-N(pi)-methyl-L-histidine; 3-(Imidazol-4-yl)-2-oxopropyl phosphate; L-Histidinal; 1-(5-Phospho-D-ribosyl)-ATP; Phosphoribosyl-AMP; Imidazole-4-acetate; Imidazol-5-yl-pyruvate; N-Formimino-L-aspartate; 4-Imidazolone-5-propanoate; 1-(5-Phosphoribosyl)imidazole-4-acetate; D-erythro-1-(Imidazol-4-yl)glycerol 3-phosphate; 1-(5'-Phosphoribosyl)-5-amino-4-imidazolecarboxamide; 5-(5-Phospho-D-ribosylaminoformimino)-1-(5-phosphoribosyl)-imidazole-4-carboxamide; N-(5'-Phospho-D-1'-ribulosylformimino)-5-amino-1-(5''-phospho-D-ribosyl)-4-imidazolecarboxamide; N-Methylhistamine; Imidazole-4-acetaldehyde; (1-Ribosylimidazole)-4-acetate; 4-Imidazolone-5-acetate; 4-(beta-Acetylaminoethyl)imidazole; Hydantoin-5-propionate; Imidazole lactate; Ergothioneine; Thiourocanic acid; 4-Oxoglutaramate; Hercynine; Methylimidazole acetaldehyde; Methylimidazoleacetic acid; N-Carbamyl-L-glutamate; Isoglutamine; Formylisoglutamine; Dihydrourocanate; S-(Hercyn-2-yl)-L-cysteine S-oxide; gamma-L-Glutamyl-S-(hercyn-2-yl)-L-cysteine S-oxide

Modules complete in this genome
Histidine biosynthesis, PRPP => histidine (M00026)

Related pathways
Pentose phosphate pathway; Purine metabolism; Alanine, aspartate and glutamate metabolism
